Organism: Triticum aestivum
Source: MapMan bin assignment (PLAZA 5.0)

Genes assigned to this bin (14):
LOC123044203, LOC123084906, LOC123087325, LOC123090613, LOC123093168, LOC123095649, LOC123098437, LOC123110132, LOC123119143, LOC123119169, LOC123154154, LOC123161131, LOC123167918, LOC123180933

MapMan bin: Vesicle trafficking > post-Golgi trafficking > vesicle tethering > RAB5-RAB7-dependent pathway > small GTPase (RAB5)
Identifier: 22.3.4.5.1
Parent bin: Vesicle trafficking > post-Golgi trafficking > vesicle tethering > RAB5-RAB7-dependent pathway
